MapMan bin: Nutrient uptake > phosphorus assimilation
Species: Punica granatum
Database: MapMan bin assignment (PLAZA 5.0)
Identifier: 25.3
Parent bin: Nutrient uptake
Child terms with annotated genes: Nutrient uptake > phosphorus assimilation > phosphate signalling (9); Nutrient uptake > phosphorus assimilation > phosphate uptake (18); Nutrient uptake > phosphorus assimilation > phosphate homeostasis (6)

Nutrient uptake > phosphorus assimilation > phosphate signalling (9):
- PGR004G0609
- PGR004G0872
- PGR004G1809
- PGR031G3277
- PGR102G1306
- PGR119G0740
- PGR142G2920
- PGR142G2963
- PGR142G2987

Nutrient uptake > phosphorus assimilation > phosphate uptake (18):
- PGR004G1169
- PGR004G1416
- PGR004G1425
- PGR004G1899
- PGR004G2222
- PGR031G1091
- PGR031G1773
- PGR031G3060
- PGR031G3515
- PGR044G1553
- PGR102G2514
- PGR102G2606
- PGR103G0003
- PGR119G0304
- PGR119G0308
- PGR142G0912
- PGR142G1955
- PGR142G2891

Nutrient uptake > phosphorus assimilation > phosphate homeostasis (6):
PGR119G0803, PGR004G1110, PGR004G1584, PGR119G1987, PGR004G2123, PGR142G0695
